Galactose metabolism - Edwardsiella piscicida EIB202
KEGG pathway etr00052
Organism: Edwardsiella piscicida EIB202 (Prokaryotes > Bacteria > Enterobacteria > Edwardsiella)
Derived from the reference map by orthology, which does not show that the pathway is active here.
Class: Metabolism > Carbohydrate metabolism

Galactose degradation, Leloir pathway, galactose => alpha-D-glucose-1P (module M00632, complete in this genome):
Step 1: D-Galactose <=> alpha-D-Galactose (R10619, EC 5.1.3.3). Catalysed by aldose 1-epimerase: galM (ETAE_2567).
Step 2: alpha-D-Galactose => alpha-D-Galactose 1-phosphate. ATP + alpha-D-Galactose <=> ADP + alpha-D-Galactose 1-phosphate (R01092, EC 2.7.1.6). Catalysed by galactokinase: galK (ETAE_2566).
Step 3: alpha-D-Galactose 1-phosphate + UDP-glucose <=> UDP-alpha-D-galactose + D-Glucose 1-phosphate. UDP-glucose + alpha-D-Galactose 1-phosphate <=> D-Glucose 1-phosphate + UDP-alpha-D-galactose (R00955, EC 2.7.7.12). Catalysed by UDPglucose--hexose-1-phosphate uridylyltransferase: galT (ETAE_2565).
Step 4: UDP-alpha-D-galactose <=> UDP-glucose. UDP-glucose <=> UDP-alpha-D-galactose (R00291, EC 5.1.3.2). Catalysed by UDP-glucose 4-epimerase: galE1 (ETAE_1201), galE2 (ETAE_2564).

Further reactions:
* D-Tagatose 6-phosphate <=> D-Tagatose 1,6-bisphosphate. D-Tagatose 6-phosphate + ATP <=> D-Tagatose 1,6-bisphosphate + ADP (R03236, EC 2.7.1.11). Catalysed by 6-phosphofructokinase 1: ETAE_3450; 6-phosphofructokinase 2: pfkB (ETAE_1822).
* D-Tagatose 1,6-bisphosphate <=> Glycerone phosphate + D-Glyceraldehyde 3-phosphate (R01069, EC 4.1.2.40). Catalysed by tagatose 1,6-diphosphate aldolase GatY/KbaY: gatY (ETAE_2526); D-tagatose-1,6-bisphosphate aldolase subunit GatZ/KbaZ: agaZ (ETAE_2537).
* D-Tagatose 6-phosphate <=> D-Tagatose 1,6-bisphosphate. CTP + D-Tagatose 6-phosphate <=> CDP + D-Tagatose 1,6-bisphosphate (R03237, EC 2.7.1.11). Catalysed by 6-phosphofructokinase 1: ETAE_3450; 6-phosphofructokinase 2: pfkB.
* D-Tagatose 6-phosphate <=> D-Tagatose 1,6-bisphosphate. UTP + D-Tagatose 6-phosphate <=> UDP + D-Tagatose 1,6-bisphosphate (R03238, EC 2.7.1.11). Catalysed by 6-phosphofructokinase 1: ETAE_3450; 6-phosphofructokinase 2: pfkB.
* D-Tagatose 6-phosphate <=> D-Tagatose 1,6-bisphosphate. ITP + D-Tagatose 6-phosphate <=> IDP + D-Tagatose 1,6-bisphosphate (R03239, EC 2.7.1.11). Catalysed by 6-phosphofructokinase 1: ETAE_3450; 6-phosphofructokinase 2: pfkB.
* alpha-D-Glucose <=> alpha-D-Glucose 6-phosphate. ATP + alpha-D-Glucose <=> ADP + alpha-D-Glucose 6-phosphate (R01786, EC 2.7.1.2). Catalysed by glucokinase: glk (ETAE_1144).
* alpha-D-Galactosyl-(1->3)-1D-myo-inositol <=> D-Galactose + myo-Inositol. alpha-D-Galactosyl-(1->3)-1D-myo-inositol + H2O <=> myo-Inositol + D-Galactose (R01194, EC 3.2.1.22). Catalysed by alpha-galactosidase: melA (ETAE_1917), ETAE_3011.
* Raffinose => Sucrose. Raffinose + H2O <=> D-Galactose + Sucrose (R01103, EC 3.2.1.22). Catalysed by alpha-galactosidase: melA, ETAE_3011.
* Sucrose => D-Glucose + D-Fructose. Sucrose + H2O <=> D-Fructose + D-Glucose (R00801, EC 3.2.1.20). Catalysed by alpha-glucosidase: malZ (ETAE_0955).
* Melibiose => D-Galactose + D-Glucose. Melibiose + H2O <=> D-Galactose + D-Glucose (R01101, EC 3.2.1.22). Catalysed by alpha-galactosidase: melA, ETAE_3011.
* Stachyose => D-Galactose + Raffinose. Stachyose + H2O <=> Raffinose + D-Galactose (R03634, EC 3.2.1.22). Catalysed by alpha-galactosidase: melA, ETAE_3011.
* D-Gal alpha 1->6D-Gal alpha 1->6D-Glucose => Melibiose + D-Galactose. D-Gal alpha 1->6D-Gal alpha 1->6D-Glucose + H2O <=> D-Galactose + Melibiose (R05549, EC 3.2.1.22). Catalysed by alpha-galactosidase: melA, ETAE_3011.
* D-Glucose 1-phosphate <=> UDP-glucose. UTP + D-Glucose 1-phosphate <=> Diphosphate + UDP-glucose (R00289, EC 2.7.7.9). Catalysed by UTP--glucose-1-phosphate uridylyltransferase: galF (ETAE_1200), galU (ETAE_1503).
* D-Glucose 1-phosphate <=> alpha-D-Glucose 6-phosphate (R00959, EC 5.4.2.2). Catalysed by phosphoglucomutase: ETAE_2605.
* 3-beta-D-Galactosyl-sn-glycerol <=> Glycerol + D-Galactose. 3-beta-D-Galactosyl-sn-glycerol + H2O <=> D-Galactose + Glycerol (R01104, EC 3.2.1.22). Catalysed by alpha-galactosidase: melA, ETAE_3011.
* Epimelibiose <=> D-Mannose + D-Galactose. Epimelibiose + H2O <=> D-Mannose + D-Galactose (R01329, EC 3.2.1.22). Catalysed by alpha-galactosidase: melA, ETAE_3011.
* Melibiitol <=> D-Sorbitol + D-Galactose. Melibiitol + H2O <=> D-Sorbitol + D-Galactose (R02926, EC 3.2.1.22). Catalysed by alpha-galactosidase: melA, ETAE_3011.
* N-Acetyl-D-galactosamine => N-Acetyl-D-galactosamine 6-phosphate. N-Acetyl-D-galactosamine + Protein N(pi)-phospho-L-histidine <=> N-Acetyl-D-galactosamine 6-phosphate + Protein histidine (R08366, EC 2.7.1.-). Catalysed by N-acetylgalactosamine PTS system EIIA component: agaF (ETAE_2532); N-acetylgalactosamine PTS system EIIB component: agaV (ETAE_0679), ETAE_2535; N-acetylgalactosamine PTS system EIIC component: agaC (ETAE_0680), agaW (ETAE_2534); N-acetylgalactosamine PTS system EIID component: agaD (ETAE_0681), ETAE_2533.
* N-Acetyl-D-galactosamine 6-phosphate => D-Galactosamine 6-phosphate. N-Acetyl-D-galactosamine 6-phosphate + H2O <=> D-Galactosamine 6-phosphate + Acetate (R05168, EC 3.5.1.-). Catalysed by N-acetylgalactosamine-6-phosphate deacetylase: ETAE_2531.
* D-Galactosamine 6-phosphate => D-Tagatose 6-phosphate. D-Galactosamine 6-phosphate + H2O <=> D-Tagatose 6-phosphate + Ammonia (R08365, EC 3.5.99.-). Catalysed by D-galactosamine 6-phosphate deaminase/isomerase: ETAE_0678, ETAE_2536.
* D-Galactosamine => D-Galactosamine 6-phosphate. D-Galactosamine + Protein N(pi)-phospho-L-histidine <=> D-Galactosamine 6-phosphate + Protein histidine (R08367, EC 2.7.1.-). Catalysed by N-acetylgalactosamine PTS system EIIA component: agaF.

Modules complete in this genome:
* Galactose degradation, Leloir pathway, galactose => alpha-D-glucose-1P (M00632)
* UDP-Gal biosynthesis, Gal => UDP-Gal (M00554)
